One subsystem of Gut microbiome atlas model msp_0434, a genome-scale metabolic model of unclassified Ruminococcus (metagenomic species pangenome msp_0434): 21 reactions.
The model file names no subsystems; reactions are grouped by the subsystem or pathway that their identifiers have in BiGG, VMH, KEGG or MetaCyc, so a group may be only a fragment of its pathway.

- Acetyl-CoA + L-Serine → CoA + O-Acetyl-L-serine in the cytosol. serine O-acetyltransferase (EC 2.3.1.30), no gene assigned.
- H2S + O-Acetyl-L-serine → Acetate + H+ + L-Cysteine in the cytosol. O3-Acetyl-L-serine acetate-lyase (adding hydrogen sulfide) (EC 2.5.1.47, 2.5.1.65, 4.2.99.8), no gene assigned.
- L-Cysteine + O-Acetyl-L-homoserine ⇌ Acetate + Cystathionine in the cytosol. O-Acetyl-L-homoserine succinate-lyase (adding cysteine) (EC 2.5.1.49, 4.2.99.9), no gene assigned.
- H2O + L-Cysteine → NH3 + Pyruvate + H2S in the cytosol. L-Cysteine L-homocysteine-lyase (deaminating) (EC 4.1.99.1, 4.4.1.1, 4.4.1.8), no gene assigned.
- H2O + L-Cystine ⇌ NH3 + Pyruvate + Thiocysteine in the cytosol. L-Cystine Lysteine-lyase (deaminating) (EC 4.4.1.1, 4.4.1.8), no gene assigned.
- H2S + O-Acetyl-L-homoserine → Acetate + H+ + Homocysteine in the cytosol. O-Acetyl-L-homoserine acetate-lyase (adding methanethiol) (EC 2.5.1.49, 4.2.99.8, 4.2.99.10), no gene assigned.
- Adenosine + Homocysteine → H2O + S-Adenosyl-homocysteine in the cytosol. S-Adenosyl-L-homocysteine hydrolase (EC 3.3.1.1), no gene assigned.
- H2O + S-Adenosyl-homocysteine ⇌ Adenine + S-Ribosylhomocysteine in the cytosol. S-Adenosyl-L-homocysteine homocysteinylribohydrolase (EC 3.2.2.9), no gene assigned.
- H2O + 5-Methylthioadenosine ⇌ Adenine + 5-Methylthio-D-ribose in the cytosol. Methylthioadenosine methylthioribohydrolase (EC 3.2.2.16, 3.2.2.9), no gene assigned.
- 5-Methyltetrahydrofolate + Homocysteine → L-Methionine + Tetrahydrofolate in the cytosol. 5-Methyltetrahydrofolate:L-homocysteine S-methyltransferase (EC 2.1.1.13, 2.1.1.14), no gene assigned.
- H2O + ATP + L-Methionine ⇌ Phosphate + PPi + S-Adenosyl-L-methionine in the cytosol. ATP:L-methione S-adenosyltransferase (EC 2.5.1.6), no gene assigned.
- S-Adenosyl-L-methionine + DNA cytosine → S-Adenosyl-homocysteine + H+ + DNA 5-methylcytosine in the cytosol. S-Adenosyl-L-methionine:DNA (cytosine-5-)-methyltransferase (EC 2.1.1.37), no gene assigned.
- H2O + L-Methionine ⇌ NH3 + 2-Oxobutyrate + MTTL in the cytosol. L-Methionine methanethiol-lyase (deaminating) (EC 4.4.1.11), no gene assigned.
- H2S + O-Succinyl-L-homoserine → Succinate + H+ + Homocysteine in the cytosol. O-Succinyl-L-homoserine succinate-lyase (adding cysteine) (EC 2.5.1.48, 4.2.99.9, 2.5.1.-), no gene assigned.
- L-Serine ⇌ H2O + Dehydroalanine in the cytosol. L-Serine hydro-lyase (deaminating) (EC 4.3.1.17), no gene assigned.
- Acetyl-CoA + L-Homoserine → CoA + O-Acetyl-L-homoserine in the cytosol. Acetyl-CoA:L-homoserine O-acetyltransferase (EC 2.3.1.31), no gene assigned.
- H2S2O3 + O-Acetyl-L-homoserine + trdrd → Acetate + Sulfite + Homocysteine + trdox in the cytosol. O-Acetyl-L-homoserine acetate-lyase (adding methanethiol) (EC 2.5.1.49), no gene assigned.
- Succinyl-CoA + L-Homoserine → CoA + O-Succinyl-L-homoserine in the cytosol. Succinyl-CoA:L-homoserine O-succinyltransferase (EC 2.3.1.46), no gene assigned.
- H2O + O-Succinyl-L-homoserine → NH3 + Succinate + H+ + 2-Oxobutyrate in the cytosol. O-Succinyl-L-homoserine succinate-lyase (adding cysteine) (EC 2.5.1.48, 4.2.99.9), no gene assigned.
- Putrescine + S-Adenosylmethioninamine → H+ + 5-Methylthioadenosine + Spermidine in the cytosol. S-Adenosylmethioninamine:putrescine 3-aminopropyltransferase (EC 2.5.1.16), no gene assigned.
- Spermidine + S-Adenosylmethioninamine → H+ + 5-Methylthioadenosine + Spermine in the cytosol. S-Adenosylmethioninamine:putrescine 3-aminopropyltransferase (EC 2.5.1.16, 2.5.1.22), no gene assigned.

Subsystem: Cysteine and methionine metabolism